Protein biosynthesis > organelle machinery > plastidial ribosome > large ribosomal subunit proteome > component psPSRP5
Allium sativum, MapMan bin assignment (PLAZA 5.0)

Identifier: 17.7.2.1.32
Parent bin: Protein biosynthesis > organelle machinery > plastidial ribosome > large ribosomal subunit proteome

Genes assigned to this bin (1):
- Asa4G04613
